Organism: Selaginella moellendorffii
Source: MapMan bin assignment (PLAZA 5.0)

Subunit alpha (2):
SMO331G0038, SMO145G0216

Subunit beta (2):
SMO347G0510, SMO364G0145

MapMan bin: Photosynthesis > photophosphorylation > chlororespiration > NADH dehydrogenase-like (NDH) complex > assembly and maintenance > Cpn60 chaperonin heterodimer
Identifier: 1.1.8.1.6.2
Parent bin: Photosynthesis > photophosphorylation > chlororespiration > NADH dehydrogenase-like (NDH) complex > assembly and maintenance
Child terms with annotated genes: Photosynthesis > photophosphorylation > chlororespiration > NADH dehydrogenase-like (NDH) complex > assembly and maintenance > Cpn60 chaperonin heterodimer > subunit alpha (2); Photosynthesis > photophosphorylation > chlororespiration > NADH dehydrogenase-like (NDH) complex > assembly and maintenance > Cpn60 chaperonin heterodimer > subunit beta (2)
